Calvin-Benson-Bassham cycle

Organism: Solanum melongena
Source: EggplantCyc enzyme list, placed on PMN pathways by enzyme name (computationally predicted pathway/genome database)

Identifier: CALVIN-PWY
Synonyms: photosynthetic dark reactions; photosynthetic CO2 fixation; reductive pentose phosphate pathway; Calvin cycle; photosynthesis - dark reaction; carbon fixation; Calvin-Benson cycle
Pathway class: Autotrophic CO2 Fixation; Sugar Biosynthesis
Part of: oxygenic photosynthesis
Evidence in the reference record: computational

Summary (from the reference record of this pathway):
General Information: Rubisco (ribulose bisphosphate carboxylase/oxygenase) is a bifunctional enzyme that catalyzes both the carboxylation and oxygenation of D-ribulose-1,5-bisphosphate (RuBP). The carboxylation process is generally known as CO2 fixation (this pathway) whereas the oxygenation process is known as photorespiration (photorespiration). This pathway is the only pathway in plants that can catalyze the net fixation of CO2. Indeed, globally through the action of the metabolic process, three molecules CO2 are combined along with one Pi into a three-carbon sugar phosphate (D-glyceraldehyde 3-phosphate and glycerone phosphate, which interconvert and are also known as triose-P). This cycle occurs in the stroma of the chloroplasts. It is composed of 13 reactions catalyzed by 11 enzymes. The pathway has three distinct phases: (i) one of the major steps of the pathway is the carboxylation of RuBP by Rubisco into two molecules of 3-phospho-D-glycerate; (ii) the reduction of 3-phospho-D-glycerate into triose-P; and (iii) the regeneration of the primary acceptor RuBP. As a result, it takes three turns of the cycle to generate one net molecule of triose-P. This triose-P can have several fates: it can be used (i) to generate more RuBP (five turns of the cycle will generate an additional RuBP molecule if triose-P is reinvested); (ii) to produce starch in the chloroplast (see starch biosynthesis); (iii) to produce sucrose (see PWYQT-4428); or (iv) to be converted into 3-phospho-D-glycerate, thereby generating ATP and reductant [NAD(P)H] (Note: the latter two conversions occur in the cytosol and require triose-P to be exported from the chloroplast via the phosphate translocator in exchange from Pi from the cytosol). The Calvin cycle has many regulatory points of control, some of which are reviewed in. Three factors will be noted here that determine the rate of cycling of the pathway: (i) the rate of utilization of triose-P for the synthesis of carbohydrates and other compounds, (ii) light by way of the electron transport at the level of the redox regulation by the thioredoxin system, the modulation of enzymatic activity by NADPH and ATP, and changes in stromal pH and Mg2+; and (iii) the regulation of Rubisco by CO2 (of which the regulation by CPDQT-10 is an element; see CA1P biosynthesis).

Steps:
1. glycerone phosphate + D-glyceraldehyde 3-phosphate <=> β-D-fructofuranose 1,6-bisphosphate (EC 4.1.2.13; F16ALDOLASE-RXN)
   enzyme: fructose-bisphosphate aldolase, encoded by SME2.5_01897.1_G00006.1, SME2.5_02055.1_G00002.1, SME2.5_14763.1_G00003.1, SME2.5_02955.1_G00005.1, SME2.5_03245.1_G00008.1, SME2.5_00175.1_G00006.1, SME2.5_04756.1_G00008.1, SME2.5_04917.1_G00006.1, SME2.5_00897.1_G00002.1, SME2.5_07773.1_G00003.1
   follows step 9
2. β-D-fructofuranose 1,6-bisphosphate + H2O => β-D-fructofuranose 6-phosphate + phosphate (EC 3.1.3.11; F16BDEPHOS-RXN; location: periplasm (sensu Gram-negative Bacteria), cytosol)
   enzyme: fructose-1,6-bisphosphatase, encoded by SME2.5_02348.1_G00006.1, SME2.5_00112.1_G00032.1, SME2.5_04375.1_G00007.1, SME2.5_04375.1_G00008.1, SME2.5_00495.1_G00010.1, SME2.5_00795.1_G00006.1, SME2.5_01230.1_G00008.1, SME2.5_10582.1_G00001.1
3. β-D-fructofuranose 6-phosphate + D-glyceraldehyde 3-phosphate <=> D-erythrose 4-phosphate + D-xylulose 5-phosphate (EC 2.2.1.1; 2TRANSKETO-RXN)
   enzyme: transketolase, encoded by SME2.5_05621.1_G00013.1, SME2.5_08404.1_G00002.1, SME2.5_10833.1_G00002.1
4. D-xylulose 5-phosphate <=> D-ribulose 5-phosphate (EC 5.1.3.1; RIBULP3EPIM-RXN)
   enzyme: ribulose-phosphate 3-epimerase, encoded by SME2.5_16642.1_G00002.1, SME2.5_00136.1_G00017.1, SME2.5_00538.1_G00003.1, SME2.5_08140.1_G00002.1
   follows step 12
5. D-ribulose 5-phosphate + ATP => H+ + D-ribulose-1,5-bisphosphate + ADP (EC 2.7.1.19; PHOSPHORIBULOKINASE-RXN)
   enzyme: phosphoribulokinase, encoded by SME2.5_05072.1_G00005.1
   follows step 13
6. D-ribulose-1,5-bisphosphate + CO2 + H2O => 2 3-phospho-D-glycerate + 2 H+ (EC 4.1.1.39; RIBULOSE-BISPHOSPHATE-CARBOXYLASE-RXN)
   enzyme: ribulose bisphosphate carboxylase, encoded by SME2.5_01803.1_G00011.1, SME2.5_13692.1_G00001.1, SME2.5_02233.1_G00003.1, SME2.5_03231.1_G00008.1, SME2.5_03231.1_G00009.1, SME2.5_03231.1_G00010.1, SME2.5_03711.1_G00004.1, SME2.5_05182.1_G00002.1, SME2.5_06163.1_G00003.1, SME2.5_00860.1_G00001.1, SME2.5_07446.1_G00003.1, SME2.5_07854.1_G00002.1, SME2.5_08520.1_G00002.1, SME2.5_09858.1_G00002.1, SME2.5_10323.1_G00001.1, SME2.5_11092.1_G00001.1, SME2.5_01730.1_G00001.1
7. 3-phospho-D-glycerate + ATP <=> 3-phospho-D-glyceroyl phosphate + ADP (EC 2.7.2.3; PHOSGLYPHOS-RXN)
   enzyme: phosphoglycerate kinase, encoded by SME2.5_01945.1_G00009.1, SME2.5_01945.1_G00010.1, SME2.5_00004.1_G00012.1
8. 3-phospho-D-glyceroyl phosphate + NADPH + H+ => D-glyceraldehyde 3-phosphate + phosphate + NADP+ (EC 1.2.1.13; 1.2.1.13-RXN)
   enzyme: glyceraldehyde-3-phosphate dehydrogenase, encoded by SME2.5_00106.1_G00014.1, SME2.5_19309.1_G00001.1, SME2.5_02902.1_G00005.1, SME2.5_00179.1_G00007.1, SME2.5_04212.1_G00001.1, SME2.5_06902.1_G00004.1, SME2.5_07918.1_G00003.1, SME2.5_10812.1_G00004.1, SME2.5_00026.1_G00001.1
9. D-glyceraldehyde 3-phosphate <=> glycerone phosphate (EC 5.3.1.1; TRIOSEPISOMERIZATION-RXN)
   enzyme: triose-phosphate isomerase, encoded by SME2.5_02391.1_G00006.1, SME2.5_04442.1_G00002.1, SME2.5_05599.1_G00003.1, SME2.5_00563.1_G00002.1, SME2.5_05823.1_G00004.1, SME2.5_06886.1_G00003.1
10. D-sedoheptulose 1,7-bisphosphate <=> glycerone phosphate + D-erythrose 4-phosphate (EC 4.1.2.13; SEDOBISALDOL-RXN)
   no enzyme is linked to this step in the database
11. H2O + D-sedoheptulose 1,7-bisphosphate => D-sedoheptulose 7-phosphate + phosphate (EC 3.1.3.37; SEDOHEPTULOSE-BISPHOSPHATASE-RXN)
   enzyme: sedoheptulose bisphosphatase, encoded by SME2.5_02639.1_G00004.1, SME2.5_00584.1_G00016.1, SME2.5_10582.1_G00001.1
12. D-sedoheptulose 7-phosphate + D-glyceraldehyde 3-phosphate <=> D-ribose 5-phosphate + D-xylulose 5-phosphate (EC 2.2.1.1; 1TRANSKETO-RXN)
   enzyme: transketolase, encoded by SME2.5_05621.1_G00013.1, SME2.5_08404.1_G00002.1, SME2.5_10833.1_G00002.1
13. D-ribose 5-phosphate <=> D-ribulose 5-phosphate (EC 5.3.1.6; RIB5PISOM-RXN)
   enzyme: ribose-5-phosphate isomerase, encoded by SME2.5_02439.1_G00003.1, SME2.5_02642.1_G00001.1, SME2.5_02747.1_G00009.1, SME2.5_23611.1_G00001.1

Genes (67): SME2.5_01897.1_G00006.1, SME2.5_02055.1_G00002.1, SME2.5_14763.1_G00003.1, SME2.5_02955.1_G00005.1, SME2.5_03245.1_G00008.1, SME2.5_00175.1_G00006.1, SME2.5_04756.1_G00008.1, SME2.5_04917.1_G00006.1, SME2.5_00897.1_G00002.1, SME2.5_07773.1_G00003.1, SME2.5_02348.1_G00006.1, SME2.5_00112.1_G00032.1, SME2.5_04375.1_G00007.1, SME2.5_04375.1_G00008.1, SME2.5_00495.1_G00010.1, SME2.5_00795.1_G00006.1, SME2.5_01230.1_G00008.1, SME2.5_10582.1_G00001.1, SME2.5_05621.1_G00013.1, SME2.5_08404.1_G00002.1, SME2.5_10833.1_G00002.1, SME2.5_16642.1_G00002.1, SME2.5_00136.1_G00017.1, SME2.5_00538.1_G00003.1, SME2.5_08140.1_G00002.1, SME2.5_05072.1_G00005.1, SME2.5_01803.1_G00011.1, SME2.5_13692.1_G00001.1, SME2.5_02233.1_G00003.1, SME2.5_03231.1_G00008.1, SME2.5_03231.1_G00009.1, SME2.5_03231.1_G00010.1, SME2.5_03711.1_G00004.1, SME2.5_05182.1_G00002.1, SME2.5_06163.1_G00003.1, SME2.5_00860.1_G00001.1, SME2.5_07446.1_G00003.1, SME2.5_07854.1_G00002.1, SME2.5_08520.1_G00002.1, SME2.5_09858.1_G00002.1, SME2.5_10323.1_G00001.1, SME2.5_11092.1_G00001.1, SME2.5_01730.1_G00001.1, SME2.5_01945.1_G00009.1, SME2.5_01945.1_G00010.1, SME2.5_00004.1_G00012.1, SME2.5_00106.1_G00014.1, SME2.5_19309.1_G00001.1, SME2.5_02902.1_G00005.1, SME2.5_00179.1_G00007.1, SME2.5_04212.1_G00001.1, SME2.5_06902.1_G00004.1, SME2.5_07918.1_G00003.1, SME2.5_10812.1_G00004.1, SME2.5_00026.1_G00001.1, SME2.5_02391.1_G00006.1, SME2.5_04442.1_G00002.1, SME2.5_05599.1_G00003.1, SME2.5_00563.1_G00002.1, SME2.5_05823.1_G00004.1, SME2.5_06886.1_G00003.1, SME2.5_02639.1_G00004.1, SME2.5_00584.1_G00016.1, SME2.5_02439.1_G00003.1, SME2.5_02642.1_G00001.1, SME2.5_02747.1_G00009.1, SME2.5_23611.1_G00001.1
